Pathway: Monobactam biosynthesis - Natronomonas halophila
KEGG pathway nho00261
Organism: Natronomonas halophila (Prokaryotes > Archaea > Methanobacteriota > Natronomonas)
Projected from a reference pathway through KEGG orthologs, so not all of it need apply to this organism.
Only part of this genome's gene assignments is listed here.
Class: Metabolism > Biosynthesis of other secondary metabolites

[Reactions]
- Pyruvate + L-Aspartate 4-semialdehyde => (2S,4S)-4-Hydroxy-2,3,4,5-tetrahydrodipicolinate. L-Aspartate 4-semialdehyde + Pyruvate <=> (2S,4S)-4-Hydroxy-2,3,4,5-tetrahydrodipicolinate + H2O (R10147, EC 4.3.3.7). Catalysed by 4-hydroxy-tetrahydrodipicolinate synthase: HWV23_12890.
- (2S,4S)-4-Hydroxy-2,3,4,5-tetrahydrodipicolinate => 2,3,4,5-Tetrahydrodipicolinate. 2,3,4,5-Tetrahydrodipicolinate + NAD+ + H2O <=> (2S,4S)-4-Hydroxy-2,3,4,5-tetrahydrodipicolinate + NADH + H+ (R04198, EC 1.17.1.8). Catalysed by 4-hydroxy-tetrahydrodipicolinate reductase: dapB (HWV23_12895).
- (2S,4S)-4-Hydroxy-2,3,4,5-tetrahydrodipicolinate => 2,3,4,5-Tetrahydrodipicolinate. 2,3,4,5-Tetrahydrodipicolinate + NADP+ + H2O <=> (2S,4S)-4-Hydroxy-2,3,4,5-tetrahydrodipicolinate + NADPH + H+ (R04199, EC 1.17.1.8). Catalysed by 4-hydroxy-tetrahydrodipicolinate reductase: dapB.

[Other genes on the map]
- asd (HWV23_03670): aspartate-semialdehyde dehydrogenase [K00133; EC 1.2.1.11]
